L-kynurenine degradation in Albidovulum aquaemixtae

Class: Amino-acid degradation. Proteins placed by automatic annotation (unreviewed entries).

Sub-pathway: L-alanine and anthranilate from L-kynurenine
Step 1 of 1: kynureninase (EC 3.7.1.3). Genes: kynU (DEA8626_02120, A0A2R8B7K5)
  L-kynurenine + H2O = anthranilate + L-alanine + H(+) [RHEA:16813]
  3-hydroxy-L-kynurenine + H2O = 3-hydroxyanthranilate + L-alanine + H(+) [RHEA:25143]
